LPS O-antigen biosynthesis in Thioalkalivibrio sulfidiphilus HL-EbGr7

Class: Bacterial outer membrane biogenesis. Proteins placed by automatic annotation (unreviewed entries).

Member: dTDP-4-dehydrorhamnose reductase (EC 1.1.1.133). Genes: Tgr7_2344 (B8GV77)
  dTDP-beta-L-rhamnose + NADP(+) = dTDP-4-dehydro-beta-L-rhamnose + NADPH + H(+) [RHEA:21796]
